A KEGG organism pathway
Organism: Pectobacterium wasabiae (Prokaryotes > Bacteria > Enterobacteria > Pectobacterium)
Genes are placed on KEGG's reference pathway by orthology. The organism may not use every step.

## Reaction sequence 1 (genes listed for only part of it)
Step 1: L-Aspartate => 4-Phospho-L-aspartate. ATP + L-Aspartate <=> ADP + 4-Phospho-L-aspartate (R00480, EC 2.7.2.4). Catalysed by aspartate kinase: A7983_04845; bifunctional aspartokinase / homoserine dehydrogenase 1: A7983_04380; bifunctional aspartokinase / homoserine dehydrogenase 2: A7983_06580.
Step 2: 4-Phospho-L-aspartate => L-Aspartate 4-semialdehyde. L-Aspartate 4-semialdehyde + Orthophosphate + NADP+ <=> 4-Phospho-L-aspartate + NADPH + H+ (R02291, EC 1.2.1.11). Catalysed by aspartate-semialdehyde dehydrogenase: A7983_05835.
Step 3: L-Aspartate 4-semialdehyde <=> L-Homoserine. L-Homoserine + NAD+ <=> L-Aspartate 4-semialdehyde + NADH + H+ (R01773, EC 1.1.1.3). Catalysed by bifunctional aspartokinase / homoserine dehydrogenase 1: A7983_04380; bifunctional aspartokinase / homoserine dehydrogenase 2: A7983_06580. Alternatively: L-Homoserine + NADP+ <=> L-Aspartate 4-semialdehyde + NADPH + H+ (R01775, EC 1.1.1.3). Catalysed by bifunctional aspartokinase / homoserine dehydrogenase 1: A7983_04380; bifunctional aspartokinase / homoserine dehydrogenase 2: A7983_06580.
Step 4: L-Homoserine <=> O-Succinyl-L-homoserine. Succinyl-CoA + L-Homoserine <=> CoA + O-Succinyl-L-homoserine (R01777, EC 2.3.1.46). Catalysed by homoserine O-acetyltransferase/O-succinyltransferase: A7983_10150; homoserine O-succinyltransferase/O-acetyltransferase: A7983_04900.
Step 5: O-Succinyl-L-homoserine => L-Cystathionine. O-Succinyl-L-homoserine + L-Cysteine <=> L-Cystathionine + Succinate (R03260, EC 2.5.1.48). Catalysed by cystathionine gamma-synthase: A7983_06585.
Step 6: From the product of step 3: L-Homoserine => O-Phospho-L-homoserine. ATP + L-Homoserine <=> ADP + O-Phospho-L-homoserine (R01771, EC 2.7.1.39). Catalysed by homoserine kinase: A7983_04375.
Step 7: O-Phospho-L-homoserine => L-Cystathionine. Reaction R13363. No gene is listed for this step.
Step 8: L-Cystathionine => L-Homocysteine. L-Cystathionine + H2O <=> L-Homocysteine + Ammonia + Pyruvate (R01286, EC 4.4.1.13). Catalysed by cysteine-S-conjugate beta-lyase: A7983_09920, A7983_12600; cysteine-S-conjugate beta-lyase: A7983_20620, A7983_19465.
Step 9: L-Homocysteine => L-Methionine. 5-Methyltetrahydrofolate + L-Homocysteine <=> Tetrahydrofolate + L-Methionine (R00946, EC 2.1.1.13). Catalysed by 5-methyltetrahydrofolate--homocysteine methyltransferase: A7983_04860. Alternatively: 5-Methyltetrahydropteroyltri-L-glutamate + L-Homocysteine <=> Tetrahydropteroyltri-L-glutamate + L-Methionine (R04405, EC 2.1.1.14). Catalysed by 5-methyltetrahydropteroyltriglutamate--homocysteine methyltransferase: A7983_08775, A7983_01465.

## Reaction sequence 2
Step 1: L-Serine <=> O-Acetyl-L-serine. L-Serine + Acetyl-CoA <=> O-Acetyl-L-serine + CoA (R00586, EC 2.3.1.30). Catalysed by serine O-acetyltransferase: A7983_08755.
Step 2: O-Acetyl-L-serine + Hydrogen sulfide => L-Cysteine. O-Acetyl-L-serine + Hydrogen sulfide <=> L-Cysteine + Acetate (R00897, EC 2.5.1.47). Catalysed by cysteine synthase: A7983_14415, A7983_12360.

## Reaction sequence 3 (genes listed for only part of it)
Step 1: L-Methionine => S-Adenosyl-L-methionine. Orthophosphate + Diphosphate + S-Adenosyl-L-methionine <=> ATP + L-Methionine + H2O (R00177, EC 2.5.1.6). Catalysed by S-adenosylmethionine synthetase: A7983_05575, A7983_04575.
Step 2: S-Adenosyl-L-methionine => S-Adenosylmethioninamine. Reaction R00178. No gene is listed for this step.
Step 3: S-Adenosylmethioninamine => 5'-Methylthioadenosine. Reaction R01920. No gene is listed for this step.
Step 4: 5'-Methylthioadenosine => 5-Methylthio-D-ribose. 5'-Methylthioadenosine + H2O <=> Adenine + 5-Methylthio-D-ribose (R01401, EC 3.2.2.9). Catalysed by adenosylhomocysteine nucleosidase: A7983_02405.
Step 5: 5-Methylthio-D-ribose => S-Methyl-5-thio-D-ribose 1-phosphate. ATP + 5-Methylthio-D-ribose <=> ADP + S-Methyl-5-thio-D-ribose 1-phosphate (R04143, EC 2.7.1.100). Catalysed by 5-methylthioribose kinase: A7983_13365.
Alternative to steps 4-5: 5'-Methylthioadenosine => S-Methyl-5-thio-D-ribose 1-phosphate. 5'-Methylthioadenosine + Orthophosphate <=> Adenine + S-Methyl-5-thio-D-ribose 1-phosphate (R01402, EC 2.4.2.28). Catalysed by purine-nucleoside/S-methyl-5'-thioadenosine phosphorylase / adenosine deaminase: A7983_13080.
Step 6: S-Methyl-5-thio-D-ribose 1-phosphate <=> S-Methyl-5-thio-D-ribulose 1-phosphate (R04420, EC 5.3.1.23). Catalysed by methylthioribose-1-phosphate isomerase: A7983_13360.
Step 7: S-Methyl-5-thio-D-ribulose 1-phosphate => 2,3-Diketo-5-methylthiopentyl-1-phosphate. S-Methyl-5-thio-D-ribulose 1-phosphate <=> 2,3-Diketo-5-methylthiopentyl-1-phosphate + H2O (R07392, EC 4.2.1.109). Catalysed by methylthioribulose-1-phosphate dehydratase: A7983_13300.
Step 8: 2,3-Diketo-5-methylthiopentyl-1-phosphate => 2-Hydroxy-3-keto-5-methylthiopentenyl-1-phosphate. Reaction R07393. No gene is listed for this step.
Step 9: 2-Hydroxy-3-keto-5-methylthiopentenyl-1-phosphate => 1,2-Dihydroxy-5-(methylthio)pent-1-en-3-one. Reaction R07394. No gene is listed for this step.
Alternative to steps 8-9: 2,3-Diketo-5-methylthiopentyl-1-phosphate => 1,2-Dihydroxy-5-(methylthio)pent-1-en-3-one. 2,3-Diketo-5-methylthiopentyl-1-phosphate + H2O <=> 1,2-Dihydroxy-5-(methylthio)pent-1-en-3-one + Orthophosphate (R07395, EC 3.1.3.77). Catalysed by enolase-phosphatase E1: A7983_13305.
Step 10: 1,2-Dihydroxy-5-(methylthio)pent-1-en-3-one => 4-Methylthio-2-oxobutanoic acid. 1,2-Dihydroxy-5-(methylthio)pent-1-en-3-one + Oxygen <=> 4-Methylthio-2-oxobutanoic acid + Formate (R07364, EC 1.13.11.54). Catalysed by 1,2-dihydroxy-3-keto-5-methylthiopentene dioxygenase: A7983_13310, A7983_00645.
Step 11: 4-Methylthio-2-oxobutanoic acid => L-Methionine. 4-Methylthio-2-oxobutanoic acid + L-Glutamate <=> L-Methionine + 2-Oxoglutarate (R07396, EC 2.6.1.57). Catalysed by aromatic-amino-acid transaminase: A7983_03345.

## Reaction sequence 4 (genes listed for only part of it)
Step 1: L-Methionine => S-Adenosyl-L-methionine. Reaction R00177 (A7983_05575, A7983_04575), as in step 1 of reaction sequence 3.
Step 2: S-Adenosyl-L-methionine => S-Adenosyl-L-homocysteine. Reaction R10404. No gene is listed for this step.
Step 3: S-Adenosyl-L-homocysteine => S-Ribosyl-L-homocysteine. S-Adenosyl-L-homocysteine + H2O <=> S-Ribosyl-L-homocysteine + Adenine (R00194, EC 3.2.2.9). Catalysed by adenosylhomocysteine nucleosidase: A7983_02405.
Step 4: S-Ribosyl-L-homocysteine => L-Homocysteine. S-Ribosyl-L-homocysteine <=> (S)-4,5-Dihydroxypentane-2,3-dione + L-Homocysteine (R01291, EC 4.4.1.21). Catalysed by S-ribosylhomocysteine lyase: A7983_13000.
Step 5: L-Homocysteine => L-Cystathionine. Reaction R10305. No gene is listed for this step.
Step 6: L-Cystathionine <=> L-Cysteine. Reaction R01001. No gene is listed for this step.

## Further reactions
S-Adenosyl-L-methionine => S-Adenosyl-L-homocysteine. S-Adenosyl-L-methionine + DNA cytosine <=> S-Adenosyl-L-homocysteine + 5-Methylcytosine in DNA (R04858, EC 2.1.1.37). Catalysed by DNA (cytosine-5)-methyltransferase 1: A7983_00395, A7983_20890.
Methanethiol => L-Methionine. O-Acetyl-L-homoserine + Methanethiol <=> L-Methionine + Acetate (R00651, EC 2.5.1.49). Catalysed by O-acetylhomoserine (thiol)-lyase: A7983_12090.
S-Adenosyl-L-methionine => N-Acyl-L-homoserine lactone + 5'-Methylthioadenosine. Acyl-[acyl-carrier protein] + S-Adenosyl-L-methionine <=> Acyl-carrier protein + 5'-Methylthioadenosine + N-Acyl-L-homoserine lactone (R08940, EC 2.3.1.184). Catalysed by acyl homoserine lactone synthase: A7983_08415.
1,2-Dihydroxy-5-(methylthio)pent-1-en-3-one => 3-(Methylthio)propanoate. 1,2-Dihydroxy-5-(methylthio)pent-1-en-3-one + Oxygen <=> 3-(Methylthio)propanoate + Formate + CO (R07363, EC 1.13.11.53). Catalysed by 1,2-dihydroxy-3-keto-5-methylthiopentene dioxygenase: A7983_13310, A7983_00645.
L-Homocysteine => L-Methionine. S-Methyl-L-methionine + L-Homocysteine <=> 2 L-Methionine (R11063, EC 2.1.1.10). Catalysed by homocysteine S-methyltransferase: A7983_16195.
L-Homoserine => O-Acetyl-L-homoserine. Acetyl-CoA + L-Homoserine <=> CoA + O-Acetyl-L-homoserine (R01776, EC 2.3.1.31). Catalysed by homoserine O-acetyltransferase/O-succinyltransferase: A7983_10150; homoserine O-succinyltransferase/O-acetyltransferase: A7983_04900.
O-Acetyl-L-homoserine => L-Homocysteine. O-Acetyl-L-homoserine + Hydrogen sulfide <=> L-Homocysteine + Acetate (R01287, EC 2.5.1.49). Catalysed by O-acetylhomoserine (thiol)-lyase: A7983_12090.
O-Acetyl-L-homoserine => L-Homocysteine. O-Acetyl-L-homoserine + Thiosulfate + Thioredoxin + H+ <=> L-Homocysteine + Sulfite + Thioredoxin disulfide + Acetate (R02026). Catalysed by cystathionine gamma-synthase: A7983_06585; O-acetylhomoserine (thiol)-lyase: A7983_12090.
O-Acetyl-L-homoserine => L-Cystathionine. O-Acetyl-L-homoserine + L-Cysteine <=> L-Cystathionine + Acetate (R03217, EC 2.5.1.48). Catalysed by cystathionine gamma-synthase: A7983_06585.
O-Succinyl-L-homoserine => 2-Oxobutanoate. O-Succinyl-L-homoserine + H2O <=> 2-Oxobutanoate + Succinate + Ammonia (R00999, EC 2.5.1.48). Catalysed by cystathionine gamma-synthase: A7983_06585.
2-Oxobutanoate <=> (S)-2-Aminobutanoate. (S)-2-Aminobutanoate + 2-Oxoglutarate <=> 2-Oxobutanoate + L-Glutamate (R10991, EC 2.6.1.42). Catalysed by branched-chain amino acid aminotransferase: A7983_06240, A7983_00595.
(S)-2-Aminobutanoate => gamma-L-Glutamyl-L-2-aminobutyrate. ATP + L-Glutamate + (S)-2-Aminobutanoate <=> ADP + Orthophosphate + gamma-L-Glutamyl-L-2-aminobutyrate (R10993, EC 6.3.2.2). Catalysed by glutamate---cysteine ligase: A7983_12995.
gamma-L-Glutamyl-L-2-aminobutyrate => Ophthalmate. ATP + gamma-L-Glutamyl-L-2-aminobutyrate + Glycine <=> ADP + Orthophosphate + Ophthalmate (R10994, EC 6.3.2.3). Catalysed by glutathione synthase: A7983_04595.
O-Succinyl-L-homoserine => L-Homocysteine. O-Succinyl-L-homoserine + Hydrogen sulfide <=> L-Homocysteine + Succinate (R01288, EC 2.5.1.48). Catalysed by cystathionine gamma-synthase: A7983_06585.
L-Cysteine <=> Pyruvate. L-Cysteine + H2O <=> Hydrogen sulfide + Pyruvate + Ammonia (R00782, EC 4.4.1.13). Catalysed by cysteine-S-conjugate beta-lyase: A7983_09920, A7983_12600; cysteine-S-conjugate beta-lyase: A7983_20620, A7983_19465.
3-Sulfino-L-alanine => 3-Sulfinylpyruvate. 3-Sulfino-L-alanine + 2-Oxoglutarate <=> 3-Sulfinylpyruvate + L-Glutamate (R02619, EC 2.6.1.1). Catalysed by aspartate aminotransferase: A7983_17555.
Mercaptopyruvate => Pyruvate. Mercaptopyruvate + Thioredoxin <=> Hydrogen sulfide + Pyruvate + Thioredoxin disulfide (R03105, EC 2.8.1.2). Catalysed by thiosulfate/3-mercaptopyruvate sulfurtransferase: A7983_01980, A7983_12570.
L-Cysteine <=> Mercaptopyruvate. L-Cysteine + 2-Oxoglutarate <=> Mercaptopyruvate + Glutamate (R00896, EC 2.6.1.1). Catalysed by aspartate aminotransferase: A7983_17555.
L-Cysteate <=> 3-Sulfopyruvate. L-Cysteate + 2-Oxoglutarate <=> 3-Sulfopyruvate + L-Glutamate (R02433, EC 2.6.1.1). Catalysed by aspartate aminotransferase: A7983_17555.
L-Cysteate => HSO3- + Pyruvate. L-Cysteate + H2O <=> Pyruvate + HSO3- + Ammonia (R07634, EC 4.4.1.25). Catalysed by L-cysteate sulfo-lyase: A7983_22495.
L-Cysteine <=> D-Cysteine (R00903, EC 5.1.1.10). Catalysed by amino-acid racemase: A7983_14910.
L-Cystine => Thiocysteine. L-Cystine + H2O <=> Pyruvate + Ammonia + Thiocysteine (R02408, EC 4.4.1.13). Catalysed by cysteine-S-conjugate beta-lyase: A7983_09920, A7983_12600; cysteine-S-conjugate beta-lyase: A7983_20620, A7983_19465.
L-Serine => Dehydroalanine. L-Serine <=> Dehydroalanine + H2O (R00590, EC 4.3.1.17). Catalysed by L-serine dehydratase: A7983_18530.
O-Phospho-L-serine <=> 3-Phosphonooxypyruvate. O-Phospho-L-serine + 2-Oxoglutarate <=> 3-Phosphonooxypyruvate + L-Glutamate (R04173, EC 2.6.1.52). Catalysed by phosphoserine aminotransferase: A7983_17280.
3-Phosphonooxypyruvate <=> 3-Phospho-D-glycerate. 3-Phospho-D-glycerate + NAD+ <=> 3-Phosphonooxypyruvate + NADH + H+ (R01513, EC 1.1.1.95). Catalysed by D-3-phosphoglycerate dehydrogenase / 2-oxoglutarate reductase: A7983_04440.
O-Phospho-L-serine => L-Cysteine. O-Phospho-L-serine + Hydrogen sulfide <=> L-Cysteine + Orthophosphate (R07274, EC 2.5.1.47). Catalysed by cysteine synthase: A7983_14415, A7983_12360.
O-Acetyl-L-serine => S-Sulfo-L-cysteine. O-Acetyl-L-serine + Thiosulfate <=> S-Sulfo-L-cysteine + Acetate (R03132, EC 2.5.1.144). Catalysed by S-sulfo-L-cysteine synthase (O-acetyl-L-serine-dependent): A7983_12315.
L-Methionine S-oxide => L-Methionine. L-Methionine + Thioredoxin disulfide + H2O <=> L-Methionine S-oxide + Thioredoxin (R02025, EC 1.8.4.14). Catalysed by L-methionine (R)-S-oxide reductase: A7983_18160.
(2R)-3-Sulfolactate <=> 3-Sulfopyruvate. (2R)-3-Sulfolactate + NAD+ <=> 3-Sulfopyruvate + NADH + H+ (R07136, EC 1.1.1.37). Catalysed by malate dehydrogenase: A7983_11430.
D-Cysteate + H2O <=> Pyruvate + HSO3- + Ammonia (R13759). Catalysed by L-cysteate sulfo-lyase: A7983_22495.

The pathway described above: Cysteine and methionine metabolism - Pectobacterium wasabiae
KEGG pathway pws00270
Class: Metabolism > Amino acid metabolism

## Modules complete in this genome
Cysteine biosynthesis, serine => cysteine (M00021)
Methionine biosynthesis, aspartate => homoserine => methionine (M00017)
